# RNA processing > RNA surveillance > exosome complex > associated co-factor activities > SUPERKILLER (SKI) regulation complex > RNA helicase component SKI2

Organism: Secale cereale
Source: MapMan bin assignment (PLAZA 5.0)

Genes assigned to this bin (2):
- GWHGASIY034648
- GWHGASIY034932

Identifier: 16.4.1.2.6.1
Parent bin: RNA processing > RNA surveillance > exosome complex > associated co-factor activities > SUPERKILLER (SKI) regulation complex
